Organism: Malus domestica
Source: MdomesticaCyc enzyme list, placed on PMN pathways by enzyme name (computationally predicted pathway/genome database)

Reactions in order:
1. H+ + ent-kaurene + dioxygen + NADPH => H2O + NADP+ + ent-kaurenol (EC 1.14.13.78)
   enzyme: ent-kaur-16-ene oxidase, encoded by MD08G1039800, MD08G1040000, MD15G1034400, MD15G1034700
2. ent-kaurenol + NADPH + H+ + dioxygen => ent-kaurenal + NADP+ + 2 H2O (EC 1.14.13.78)
   enzyme: ent-kaurenol 19-dehydrogenase, encoded by MD08G1039800, MD08G1040000, MD15G1034400, MD15G1034700
3. ent-kaurenal + NADPH + dioxygen => ent-kaur-16-en-19-oate + NADP+ + H2O (EC 1.14.13.78)
   enzyme: ent-kaurenal 19-hydroxylase, encoded by MD08G1039800, MD08G1040000, MD15G1034400, MD15G1034700
4. H+ + ent-kaur-16-en-19-oate + dioxygen + NADPH => ent-7α-hydroxykaur-16-en-19-oate + H2O + NADP+ (EC 1.14.13.79)
   enzyme: ent-kaurenoate monooxygenase, encoded by MD02G1229400, MD02G1234200, MD06G1030600, MD06G1030900, MD06G1187100, MD06G1187200, MD07G1083200, MD14G1193400
5. ent-7α-hydroxykaur-16-en-19-oate + NADPH + H+ + dioxygen => gibberellin A12-aldehyde + NADP+ + 2 H2O (EC 1.14.13.79)
   no enzyme is linked to this step in the database
6. gibberellin A12-aldehyde + NADPH + dioxygen => gibberellin A12 + NADP+ + H2O (EC 1.14.13.79)
   enzyme: GA12-aldehyde monooxygenase, encoded by MD02G1229400, MD02G1234200, MD06G1030600, MD06G1030900, MD06G1187100, MD06G1187200, MD07G1083200, MD14G1193400

Genes (12): MD08G1039800, MD08G1040000, MD15G1034400, MD15G1034700, MD02G1229400, MD02G1234200, MD06G1030600, MD06G1030900, MD06G1187100, MD06G1187200, MD07G1083200, MD14G1193400

This is the pathway GA12 biosynthesis

Identifier: PWY-5034
Synonyms: gibberellin A12 biosynthesis
Pathway class: Gibberellin and Gibberellin Precursor Biosynthesis
Part of: superpathway of gibberellin GA12 biosynthesis
Linked pathways: gibberellin A12 -> gibberellin biosynthesis I (non C-3, non C-13 hydroxylation) -> gibberellin biosynthesis II (early C-3 hydroxylation) -> gibberellin biosynthesis III (early C-13 hydroxylation); ent-kaurene -> ent-kaurene biosynthesis I
Evidence in the reference record: experimental
References: PMID 12805613

Summary (from the reference record of this pathway):
General information: The conversion of ent-kaurene into GA12 is the second step in the gibberellin biosynthesis pathway. In higher plants, this process occurs in the endoplasmic reticulum. This conversion requires six oxidation steps performed by two multifunctional enzymes: ent-kaurene oxidase, a membrane-associated cytochrome P450 monooxygenase and ent-kaurenoic acid oxidase another P450. The former catalyzes the sequential oxidation of the C-19 methyl group of ent-kaurene via the alcohol and the aldehyde to the carboxylic acid ent-kaurenoic acid; the latter catalyzes the triple oxidation of ent-kaurenoic acid first on C-7, then on C-6 (this step involves the contraction of ring B from six C atoms to five, thereby transforming the ent-kaurane carbon skeleton to the ent-gibberellane structure) and C-7 again to form GA12. GA12 is a branch point gibberellin in higher plants, further undergoing various oxidations and cyclizations to form the whole spectrum of gibberellins.
